Organism: Glycine max
Source: MapMan bin assignment (PLAZA 5.0)

FtsH12-FtsHi subcomplex (7):
- LOC100782783 (probable inactive ATP-dependent zinc metalloprotease FTSHI 4, chloroplastic)
- LOC100787999 (probable inactive ATP-dependent zinc metalloprotease FTSHI 2, chloroplastic)
- LOC100802233 (probable inactive ATP-dependent zinc metalloprotease FTSHI 3, chloroplastic)
- LOC100803682 (probable inactive ATP-dependent zinc metalloprotease FTSHI 2, chloroplastic)
- LOC100804743 (probable inactive ATP-dependent zinc metalloprotease FTSHI 4, chloroplastic)
- LOC100814196 (probable inactive ATP-dependent zinc metalloprotease FTSHI 3, chloroplastic)
- LOC100819005 (ATP-dependent zinc metalloprotease FTSH 12, chloroplastic)

Regulatory component YCF2 (2):
- Glyma.16G065300
- Glyma.02G229000

Malate dehydrogenase component (2):
LOC100783173, LOC100814078

MapMan bin: Protein translocation > chloroplast > inner envelope TIC translocation system > AAA-ATPase motor complex
Identifier: 23.1.3.4
Parent bin: Protein translocation > chloroplast > inner envelope TIC translocation system
Child terms with annotated genes: Protein translocation > chloroplast > inner envelope TIC translocation system > AAA-ATPase motor complex > FtsH12-FtsHi subcomplex (7); Protein translocation > chloroplast > inner envelope TIC translocation system > AAA-ATPase motor complex > regulatory component YCF2 (2); Protein translocation > chloroplast > inner envelope TIC translocation system > AAA-ATPase motor complex > malate dehydrogenase component (2)
